Organism: Affinibrenneria salicis. Proteins placed by automatic annotation (unreviewed entries).

Sub-pathway: precorrin-2 from uroporphyrinogen III
Step 1 of 1: uroporphyrinogen-III C-methyltransferase (EC 2.1.1.107); precorrin-2 dehydrogenase (EC 1.3.1.76); sirohydrochlorin ferrochelatase (EC 4.99.1.4). Genes: cobA (FJU30_17670, A0A5J5FWB9)
  uroporphyrinogen III + 2 S-adenosyl-L-methionine = precorrin-2 + 2 S-adenosyl-L-homocysteine + H(+) [RHEA:32459]
  precorrin-2 + NAD(+) = sirohydrochlorin + NADH + 2 H(+) [RHEA:15613]
  siroheme + 2 H(+) = sirohydrochlorin + Fe(2+) [RHEA:24360]

Pathway: adenosylcobalamin biosynthesis (cofactor biosynthesis) in Affinibrenneria salicis.
